A KEGG organism pathway
Organism: Bubalus bubalis (water buffalo) (Eukaryotes > Animals > Mammals > Artiodactyla)
The steps and any description are KEGG's general ones. This genome's genes are matched to them by orthology.

Reaction sequence 1 (genes listed for only part of it):
1. UDP-glucose <=> UDP-glucuronate. UDP-glucose + H2O + 2 NAD+ <=> UDP-glucuronate + 2 NADH + 2 H+ (R00286, EC 1.1.1.22). Catalysed by UDPglucose 6-dehydrogenase: 102390617, UGDH (102405663).
2. UDP-glucuronate <=> beta-D-Glucuronoside. UDP-glucuronate + ROH <=> UDP + beta-D-Glucuronoside (R01383, EC 2.4.1.17). Catalysed by glucuronosyltransferase: 102392295, 102398161, 102398239, 102398438, 102398807, 102399410, 102404752, 102407350, 102410098, 112577697, 123334365.
3. beta-D-Glucuronoside => D-Glucuronate. H2O + beta-D-Glucuronoside <=> D-Glucuronate + Alcohol (R01478, EC 3.2.1.31). Catalysed by beta-glucuronidase: 102398755, 102410676; klotho: KL (102405905).
4. D-Glucuronate <=> L-Gulonate. L-Gulonate + NADP+ <=> D-Glucuronate + NADPH + H+ (R01481, EC 1.1.1.2). Catalysed by alcohol dehydrogenase (NADP+): AKR1A1 (102399958).
5. L-Gulonate <=> 3-Dehydro-L-gulonate. L-Gulonate + NAD+ <=> 3-Dehydro-L-gulonate + NADH + H+ (R02640, EC 1.1.1.45). Catalysed by L-gulonate 3-dehydrogenase: CRYL1 (102401582).
6. 3-Dehydro-L-gulonate <=> L-Xylulose. Reaction R01905. No gene is listed for this step.
7. L-Xylulose <=> Xylitol. Xylitol + NADP+ <=> L-Xylulose + NADPH + H+ (R01904, EC 1.1.1.10). Catalysed by L-xylulose reductase: 102406498, DCXR (102413503).
8. Xylitol <=> D-Xylulose. Xylitol + NAD+ <=> D-Xylulose + NADH + H+ (R01896, EC 1.1.1.14). Catalysed by L-iditol 2-dehydrogenase: SORD (102402565).
9. D-Xylulose <=> D-Xylulose 5-phosphate. ATP + D-Xylulose <=> ADP + D-Xylulose 5-phosphate (R01639, EC 2.7.1.17). Catalysed by xylulokinase: XYLB (102393905).

Further reactions:
  D-Glucose 1-phosphate => UDP-glucose. UTP + D-Glucose 1-phosphate <=> Diphosphate + UDP-glucose (R00289, EC 2.7.7.9). Catalysed by UTP--glucose-1-phosphate uridylyltransferase: UGP2 (102394592).
  Xylitol <=> D-Xylose. Xylitol + NADP+ <=> D-Xylose + NADPH + H+ (R01431, EC 1.1.1.21). Catalysed by aldehyde reductase: AKR1B1 (102392991), 102402798.
  D-Xylose => D-Xylonolactone. D-Xylose + NADP+ <=> D-Xylonolactone + NADPH + H+ (R01430, EC 1.1.1.179). Catalysed by dihydrodiol dehydrogenase / D-xylose 1-dehydrogenase (NADP): DHDH (102399742).
  D-Ribulose 5-phosphate <=> D-Xylulose 5-phosphate (R01529, EC 5.1.3.1). Catalysed by ribulose-phosphate 3-epimerase: RPE (102407726).
  D-Ribulose <=> D-Ribulose 5-phosphate. ATP + D-Ribulose <=> ADP + D-Ribulose 5-phosphate (R01526, EC 2.7.1.47). Catalysed by D-ribulokinase: FGGY (102406538).
  L-Arabitol <=> L-Arabinose. L-Arabitol + NAD+ <=> L-Arabinose + NADH + H+ (R01758, EC 1.1.1.21). Catalysed by aldehyde reductase: AKR1B1, 102402798.
  L-Arabitol <=> L-Arabinose. L-Arabitol + NADP+ <=> L-Arabinose + NADPH + H+ (R01759, EC 1.1.1.21). Catalysed by aldehyde reductase: AKR1B1, 102402798.
  D-Ribitol 5-phosphate <=> CDP-ribitol. CTP + D-Ribitol 5-phosphate <=> Diphosphate + CDP-ribitol (R02921, EC 2.7.7.40). Catalysed by D-ribitol-5-phosphate cytidylyltransferase: CRPPA (102408185).

This pathway is Pentose and glucuronate interconversions - Bubalus bubalis (water buffalo).
KEGG pathway bbub00040
Class: Metabolism > Carbohydrate metabolism

Modules complete in this genome:
  Ascorbate biosynthesis, animals, glucose-1P => ascorbate (M00129)
  Glucuronate pathway (uronate pathway) (M00014)
